Steroid hormone biosynthesis in Sandaracinobacteroides hominis
Subsystem of 2780086.3 (emmamglass/ProbioticsAndWomensHealth), a genome-scale metabolic model of Sandaracinobacteroides hominis. It holds 11 reactions and 5 genes.
The model file names no subsystems; reactions are grouped by the subsystem or pathway that their identifiers have in BiGG, VMH, KEGG or MetaCyc, so a group may be only a fragment of its pathway.
The model names genes by KEGG entries, such as arl:AFL94_13305. These are probably homologs, not this organism's own genes.

1. Cortol:NAD+ oxidoreductase, EC 1.1.1.53
   Cortol + NAD <-> Urocortisol + NADH + H+  (cytosol)
   Genes: arl:AFL94_13305

2. Cortolone:NAD+ oxidoreductase, EC 1.1.1.53
   Cortolone + NAD <-> Urocortisone + NADH + H+  (cytosol)
   Genes: arl:AFL94_13305

3. 3Alpha,20Alpha,21-Trihydroxy-5Beta-Pregnane-11-One:Nad+ Oxidoreductase, EC 1.1.1.53
   3alpha,20alpha,21-Trihydroxy-5beta-pregnane-11-one + NAD <-> 5beta-Pregnane-3alpha,21-diol-11,20-dione + NADH + H+  (cytosol)
   Genes: arl:AFL94_13305

4. Pregnanediol:NAD+ oxidoreductase, EC 1.1.1.53
   Diol + NAD <-> 3alpha-Hydroxy-5beta-pregnane-20-one + NADH + H+  (cytosol)
   Genes: arl:AFL94_13305

5. 17beta,20alpha-hydroxysteroid dehydrogenase, EC 1.1.1.51, 1.1.1.62
   Estradiol + NAD <-> Estrone + NADH + H+  (cytosol)
   Genes: metp:C1M51_13620 or shum:STHU_19500 or cfus:CYFUS_005449

6. 17beta,20alpha-hydroxysteroid dehydrogenase, EC 1.1.1.51, 1.1.1.62
   NADP + Estradiol <-> NADPH + H+ + Estrone  (cytosol)
   Genes: metp:C1M51_13620 or shum:STHU_19500 or cfus:CYFUS_005449

7. Androst-5-ene-3beta,17beta-diol:NADP+ oxidoreductase, EC 1.1.1.51
   Androstenediol + NADP <-> DHA + NADPH + H+  (cytosol)
   Genes: metp:C1M51_13620 or shum:STHU_19500 or cfus:CYFUS_005449

8. Androst-5-ene-3beta,17beta-diol:NAD+ oxidoreductase, EC 1.1.1.51
   NAD + Androstenediol <-> NADH + H+ + DHA  (cytosol)
   Genes: metp:C1M51_13620 or shum:STHU_19500 or cfus:CYFUS_005449

9. 3-Alpha (17-Beta)-Hydroxysteroid Dehydrogenase (Nad+), EC 1.1.1.239, 1.1.1.51, 1.1.1.63
   Testosterone + NAD <-> Androstenedione + NADH + H+  (cytosol)
   Genes: metp:C1M51_13620 or shum:STHU_19500 or cfus:CYFUS_005449

10. Testosterone 17-Beta-Dehydrogenase (Nadp+), EC 1.1.1.51, 1.1.1.64
   NADP + Testosterone <-> NADPH + H+ + Androstenedione  (cytosol)
   Genes: metp:C1M51_13620 or shum:STHU_19500 or cfus:CYFUS_005449

11. Estrone 3-sulfate sulfohydrolase, EC 3.1.6.1, 3.1.6.2
   Estrone 3-sulfate + H2O -> Sulfate + H+ + Estrone  (cytosol)
   Genes: brx:BH708_16510